A KEGG organism pathway
Organism: Halopiger xanaduensis (Prokaryotes > Archaea > Methanobacteriota > Halopiger)
The steps and any description are KEGG's general ones. This genome's genes are matched to them by orthology.

Reactions
- L-Glutamate => L-Glutamyl-tRNA(Glu). tRNA(Glu) + L-Glutamate + ATP <=> L-Glutamyl-tRNA(Glu) + Diphosphate + AMP (R05578, EC 6.1.1.17). Catalysed by glutamyl-tRNA synthetase: Halxa_0725.

Other genes on the map
- Halxa_R0013: tRNA-Ala [K14218]
- Halxa_R0034: tRNA-Ala [K14218]
- Halxa_R0042: tRNA-Ala [K14218]
- Halxa_R0048: tRNA-Ala [K14218]
- Halxa_R0055: tRNA-Ala [K14218]
- Halxa_R0015: tRNA-Arg [K14219]
- Halxa_R0024: tRNA-Arg [K14219]
- Halxa_R0040: tRNA-Arg [K14219]
- Halxa_R0044: tRNA-Arg [K14219]
- Halxa_R0025: tRNA-Asn [K14220]
- Halxa_R0019: tRNA-Asp [K14221]
- Halxa_R0020: tRNA-Asp [K14221]
- Halxa_R0021: tRNA-Asp [K14221]
- Halxa_R0051: tRNA-Cys [K14222]
- Halxa_R0016: tRNA-Gln [K14223]
- Halxa_R0056: tRNA-Gln [K14223]
- Halxa_R0002: tRNA-Glu [K14224]
- Halxa_R0059: tRNA-Glu [K14224]
- Halxa_R0008: tRNA-Gly [K14225]
- Halxa_R0022: tRNA-Gly [K14225]
- Halxa_R0054: tRNA-Gly [K14225]
- Halxa_R0026: tRNA-His [K14226]
- Halxa_R0030: tRNA-Ile [K14227]
- Halxa_R0003: tRNA-Leu [K14228]
- Halxa_R0006: tRNA-Leu [K14228]
- Halxa_R0029: tRNA-Leu [K14228]
- Halxa_R0039: tRNA-Leu [K14228]
- Halxa_R0058: tRNA-Leu [K14228]
- Halxa_R0046: tRNA-Lys [K14229]
- Halxa_R0052: tRNA-Lys [K14229]
- Halxa_R0010: tRNA-Met [K14230]
- Halxa_R0031: tRNA-Met [K14230]
- Halxa_R0057: tRNA-Met [K14230]
- Halxa_R0027: tRNA-Phe [K14231]
- Halxa_R0007: tRNA-Pro [K14232]
- Halxa_R0018: tRNA-Pro [K14232]
- Halxa_R0053: tRNA-Pro [K14232]
- Halxa_R0001: tRNA-Ser [K14233]
- Halxa_R0004: tRNA-Ser [K14233]
- Halxa_R0032: tRNA-Ser [K14233]
- Halxa_R0045: tRNA-Ser [K14233]
- Halxa_R0023: tRNA-Thr [K14234]
- Halxa_R0038: tRNA-Thr [K14234]
- Halxa_R0060: tRNA-Trp [K14235]
- Halxa_R0037: tRNA-Tyr [K14236]
- Halxa_R0005: tRNA-Val [K14237]
- Halxa_R0009: tRNA-Val [K14237]
- Halxa_R0028: tRNA-Val [K14237]
- Halxa_3286: Glutamyl-tRNA(Gln) amidotransferase subunit
- Halxa_3878: Aspartyl/glutamyl-tRNA(Asn/Gln) amidotransferase subunit
- Halxa_3285: Aspartyl/glutamyl-tRNA(Asn/Gln) amidotransferase subunit

This pathway is Aminoacyl-tRNA biosynthesis - Halopiger xanaduensis.
KEGG pathway hxa00970
Class: Genetic Information Processing > Translation
